Glycerophospholipid metabolism in Roseburia intestinalis ERR2230070 (part 2 of 2)
Subsystem of AGORA2 Roseburia intestinalis ERR2230070, a genome-scale metabolic model of Roseburia intestinalis ERR2230070, version 2.01. It holds 149 reactions and 26 genes.

78. anteisoheptadecanoyl-glycerol-3-phosphate O-acyltransferase, EC 2.3.1.15
   fa12coa,Anteiso-C17:0 CoA Anteisoheptadecanoyl-CoA + Glycerol 3-phosphate -> 1-anteisoheptadecanoyl-sn-glycerol 3-phosphate (14-methyl-hexadecanoyl, anteiso-C17) + Coenzyme A  (cytosol)
   Genes: ERR2230070.contigs.RAST.CDS.2539 and (ERR2230070.contigs.RAST.CDS.3853 or ERR2230070.contigs.RAST.CDS.2471)
   MetaNetX MNXR28663

79. anteisoheptadecanoyl-1-acylglycerol-3-phosphate O-acyltransferase, EC 2.3.1.51
   1-anteisoheptadecanoyl-sn-glycerol 3-phosphate (14-methyl-hexadecanoyl, anteiso-C17) + fa12coa,Anteiso-C17:0 CoA Anteisoheptadecanoyl-CoA -> Coenzyme A + 1,2-dianteisoheptadecanoyl-sn-glycerol 3-phosphate (14-methyl-hexadecanoyl, anteiso-C17)  (cytosol)
   Genes: ERR2230070.contigs.RAST.CDS.3846 or ERR2230070.contigs.RAST.CDS.3343
   MetaNetX MNXR28671

80. anteisoheptadecanoyl-phosphatidate cytidylyltransferase, EC 2.7.7.41
   CTP + proton + 1,2-dianteisoheptadecanoyl-sn-glycerol 3-phosphate (14-methyl-hexadecanoyl, anteiso-C17) -> CDP-1,2-dianteisoheptadecanoylglycerol (14-methyl-hexadecanoyl, anteiso-C17) + Diphosphate  (cytosol)
   Genes: ERR2230070.contigs.RAST.CDS.3161
   MetaNetX MNXR80502

81. anteisoheptadecanoyl-CDPdiacylglycerolsn-glycerol-3-phosphate 3-phosphatidyltransferase, EC 2.7.8.5
   CDP-1,2-dianteisoheptadecanoylglycerol (14-methyl-hexadecanoyl, anteiso-C17) + Glycerol 3-phosphate -> CMP + proton + Phosphatidylglycerophosphate (14-methyl-hexadecanoyl, anteiso-C17)  (cytosol)
   Genes: ERR2230070.contigs.RAST.CDS.206 or ERR2230070.contigs.RAST.CDS.3376
   MetaNetX MNXR28717

82. anteisoheptadecanoyl-Phosphatidylglycerophosphate phosphohydrolase, EC 3.1.3.27
   Water + Phosphatidylglycerophosphate (14-methyl-hexadecanoyl, anteiso-C17) -> Phosphatidylglycerol (14-methyl-hexadecanoyl, anteiso-C17) + hydrogenphosphate  (cytosol)
   Genes: ERR2230070.contigs.RAST.CDS.2641 or ERR2230070.contigs.RAST.CDS.4104
   MetaNetX MNXR28723

83. anteisoheptadecanoyl-CDPdiacylglycerol-serine O-phosphatidyltransferase, EC 2.7.8.8
   CDP-1,2-dianteisoheptadecanoylglycerol (14-methyl-hexadecanoyl, anteiso-C17) + L-serine -> CMP + proton + Phosphatidylserine (14-methyl-hexadecanoyl, anteiso-C17)  (cytosol)
   MetaNetX MNXR28684

84. anteisoheptadecanoyl-phosphatidylserine decarboxylase, EC 4.1.1.65
   proton + Phosphatidylserine (14-methyl-hexadecanoyl, anteiso-C17) -> Carbon dioxide + Phosphatidylethanolamine (14-methyl-hexadecanoyl, anteiso-C17)  (cytosol)
   MetaNetX MNXR28690

85. isotetradecanoyl-glycerol-3-phosphate O-acyltransferase, EC 2.3.1.15
   Glycerol 3-phosphate + proton + fa1coa,Iso-C14:0 CoA Isotetradecanoyl-CoA -> 1-isotetradecanoyl-sn-glycerol 3-phosphate (12-methyl-tridecanoyl, iso-C14) + Coenzyme A  (cytosol)
   Genes: (ERR2230070.contigs.RAST.CDS.3853 or ERR2230070.contigs.RAST.CDS.2471) and ERR2230070.contigs.RAST.CDS.2539
   MetaNetX MNXR28664

86. isotetradecanoyl-1-acylglycerol-3-phosphate O-acyltransferase, EC 2.3.1.51
   1-isotetradecanoyl-sn-glycerol 3-phosphate (12-methyl-tridecanoyl, iso-C14) + fa1coa,Iso-C14:0 CoA Isotetradecanoyl-CoA -> Coenzyme A + proton + 1,2-diisotetradecanoyl-sn-glycerol 3-phosphate (12-methyl-tridecanoyl, iso-C14)  (cytosol)
   Genes: ERR2230070.contigs.RAST.CDS.3846 or ERR2230070.contigs.RAST.CDS.3343
   MetaNetX MNXR28673

87. isotetradecanoyl-phosphatidate cytidylyltransferase, EC 2.7.7.41
   CTP + proton + 1,2-diisotetradecanoyl-sn-glycerol 3-phosphate (12-methyl-tridecanoyl, iso-C14) -> CDP-1,2-diisotetradecanoylglycerol (12-methyl-tridecanoyl, iso-C14) + Diphosphate  (cytosol)
   Genes: ERR2230070.contigs.RAST.CDS.3161
   MetaNetX MNXR80503

88. isotetradecanoyl-CDPdiacylglycerolsn-glycerol-3-phosphate 3-phosphatidyltransferase, EC 2.7.8.5
   CDP-1,2-diisotetradecanoylglycerol (12-methyl-tridecanoyl, iso-C14) + Glycerol 3-phosphate -> CMP + proton + Phosphatidylglycerophosphate (12-methyltridecanoyl, iso-C14)  (cytosol)
   Genes: ERR2230070.contigs.RAST.CDS.206 or ERR2230070.contigs.RAST.CDS.3376
   MetaNetX MNXR28718

89. isotetradecanoyl-Phosphatidylglycerophosphate phosphohydrolase, EC 3.1.3.27
   Water + Phosphatidylglycerophosphate (12-methyltridecanoyl, iso-C14) -> Phosphatidylglycerol (12-methyltridecanoyl, iso-C14) + hydrogenphosphate  (cytosol)
   Genes: ERR2230070.contigs.RAST.CDS.4104 or ERR2230070.contigs.RAST.CDS.2641
   MetaNetX MNXR28724

90. isopentadecanoyl-glycerol-3-phosphate O-acyltransferase, EC 2.3.1.15
   Glycerol 3-phosphate + proton + fa3coa,Iso-C15:0 CoA Isopentadecanoyl-CoA -> 1-isopentadecanoyl-sn-glycerol 3-phosphate (13-methyl-tetradecanoyl, iso-C15) + Coenzyme A  (cytosol)
   Genes: ERR2230070.contigs.RAST.CDS.2539 and (ERR2230070.contigs.RAST.CDS.2471 or ERR2230070.contigs.RAST.CDS.3853)
   MetaNetX MNXR28665

91. isopentadecanoyl-1-acylglycerol-3-phosphate O-acyltransferase, EC 2.3.1.51
   1-isopentadecanoyl-sn-glycerol 3-phosphate (13-methyl-tetradecanoyl, iso-C15) + fa3coa,Iso-C15:0 CoA Isopentadecanoyl-CoA -> Coenzyme A + proton + 1,2-diisopentadecanoyl-sn-glycerol 3-phosphate (13-methyl-tetradecanoyl, iso-C15)  (cytosol)
   Genes: ERR2230070.contigs.RAST.CDS.3343 or ERR2230070.contigs.RAST.CDS.3846
   MetaNetX MNXR28674

92. isopentadecanoyl-phosphatidate cytidylyltransferase, EC 2.7.7.41
   CTP + proton + 1,2-diisopentadecanoyl-sn-glycerol 3-phosphate (13-methyl-tetradecanoyl, iso-C15) -> CDP-1,2-diisopentadecanoylglycerol (13-methyl-tetradecanoyl, iso-C15) + Diphosphate  (cytosol)
   Genes: ERR2230070.contigs.RAST.CDS.3161
   MetaNetX MNXR80504

93. isopentadecanoyl-CDPdiacylglycerolsn-glycerol-3-phosphate 3-phosphatidyltransferase, EC 2.7.8.5
   CDP-1,2-diisopentadecanoylglycerol (13-methyl-tetradecanoyl, iso-C15) + Glycerol 3-phosphate -> CMP + proton + Phosphatidylglycerophosphate (13-methyltetradecanoyl, iso-C15)  (cytosol)
   Genes: ERR2230070.contigs.RAST.CDS.3376 or ERR2230070.contigs.RAST.CDS.206
   MetaNetX MNXR28719

94. isopentadecanoyl-Phosphatidylglycerophosphate phosphohydrolase, EC 3.1.3.27
   Water + Phosphatidylglycerophosphate (13-methyltetradecanoyl, iso-C15) -> Phosphatidylglycerol (13-methyltetradecanoyl, iso-C15) + hydrogenphosphate  (cytosol)
   Genes: ERR2230070.contigs.RAST.CDS.4104 or ERR2230070.contigs.RAST.CDS.2641
   MetaNetX MNXR28725

95. isohexadecanoyl-glycerol-3-phosphate O-acyltransferase, EC 2.3.1.15
   Glycerol 3-phosphate + proton + fa6coa,Iso-C16:0 CoA Isohexadecanoyl-CoA -> 1-isohexadecanoyl-sn-glycerol 3-phosphate (14-methyl-pentadecanoyl, iso-C16) + Coenzyme A  (cytosol)
   Genes: ERR2230070.contigs.RAST.CDS.2539 and (ERR2230070.contigs.RAST.CDS.2471 or ERR2230070.contigs.RAST.CDS.3853)
   MetaNetX MNXR28667

96. isohexadecanoyl-1-acylglycerol-3-phosphate O-acyltransferase, EC 2.3.1.51
   1-isohexadecanoyl-sn-glycerol 3-phosphate (14-methyl-pentadecanoyl, iso-C16) + fa6coa,Iso-C16:0 CoA Isohexadecanoyl-CoA -> Coenzyme A + proton + 1,2-diisohexadecanoyl-sn-glycerol 3-phosphate (14-methyl-pentadecanoyl, iso-C16)  (cytosol)
   Genes: ERR2230070.contigs.RAST.CDS.3343 or ERR2230070.contigs.RAST.CDS.3846
   MetaNetX MNXR28676

97. isohexadecanoyl-phosphatidate cytidylyltransferase, EC 2.7.7.41
   CTP + proton + 1,2-diisohexadecanoyl-sn-glycerol 3-phosphate (14-methyl-pentadecanoyl, iso-C16) -> CDP-1,2-diisohexadecanoylglycerol (14-methyl-pentadecanoyl, iso-C16) + Diphosphate  (cytosol)
   Genes: ERR2230070.contigs.RAST.CDS.3161
   MetaNetX MNXR80506

98. isohexadecanoyl-CDPdiacylglycerolsn-glycerol-3-phosphate 3-phosphatidyltransferase, EC 2.7.8.5
   CDP-1,2-diisohexadecanoylglycerol (14-methyl-pentadecanoyl, iso-C16) + Glycerol 3-phosphate -> CMP + proton + Phosphatidylglycerophosphate (14-methylpentadecanoyl, iso-C16)  (cytosol)
   Genes: ERR2230070.contigs.RAST.CDS.206 or ERR2230070.contigs.RAST.CDS.3376
   MetaNetX MNXR28721

99. isohexadecanoyl-Phosphatidylglycerophosphate phosphohydrolase, EC 3.1.3.27
   Water + Phosphatidylglycerophosphate (14-methylpentadecanoyl, iso-C16) -> Phosphatidylglycerol (14-methylpentadecanoyl, iso-C16) + hydrogenphosphate  (cytosol)
   Genes: ERR2230070.contigs.RAST.CDS.4104 or ERR2230070.contigs.RAST.CDS.2641
   MetaNetX MNXR28727

100. isoheptadecanoyl-glycerol-3-phosphate O-acyltransferase, EC 2.3.1.15
   Glycerol 3-phosphate + fa11coa, Iso-C17:0 CoA Isoheptadecanoyl-CoA -> 1-isoheptadecanoyl-sn-glycerol 3-phosphate (15-methyl-hexadecanoyl, iso-C17) + Coenzyme A  (cytosol)
   Genes: (ERR2230070.contigs.RAST.CDS.2471 or ERR2230070.contigs.RAST.CDS.3853) and ERR2230070.contigs.RAST.CDS.2539
   MetaNetX MNXR28662

101. isoheptadecanoyl-1-acylglycerol-3-phosphate O-acyltransferase, EC 2.3.1.51
   1-isoheptadecanoyl-sn-glycerol 3-phosphate (15-methyl-hexadecanoyl, iso-C17) + fa11coa, Iso-C17:0 CoA Isoheptadecanoyl-CoA -> Coenzyme A + 1,2-diisoheptadecanoyl-sn-glycerol 3-phosphate (15-methyl-hexadecanoyl, iso-C17)  (cytosol)
   Genes: ERR2230070.contigs.RAST.CDS.3846 or ERR2230070.contigs.RAST.CDS.3343
   MetaNetX MNXR28672

102. isoheptadecanoyl-phosphatidate cytidylyltransferase, EC 2.7.7.41
   CTP + proton + 1,2-diisoheptadecanoyl-sn-glycerol 3-phosphate (15-methyl-hexadecanoyl, iso-C17) -> CDP-1,2-diisoheptadecanoylglycerol (15-methyl-hexadecanoyl, iso-C17) + Diphosphate  (cytosol)
   Genes: ERR2230070.contigs.RAST.CDS.3161
   MetaNetX MNXR80501

103. isoheptadecanoyl-CDPdiacylglycerolsn-glycerol-3-phosphate 3-phosphatidyltransferase, EC 2.7.8.5
   CDP-1,2-diisoheptadecanoylglycerol (15-methyl-hexadecanoyl, iso-C17) + Glycerol 3-phosphate -> CMP + proton + Phosphatidylglycerophosphate (15-methyl-hexadecanoyl, iso-C17)  (cytosol)
   Genes: ERR2230070.contigs.RAST.CDS.206 or ERR2230070.contigs.RAST.CDS.3376
   MetaNetX MNXR28716

104. isoheptadecanoyl-Phosphatidylglycerophosphate phosphohydrolase, EC 3.1.3.27
   Water + Phosphatidylglycerophosphate (15-methyl-hexadecanoyl, iso-C17) -> Phosphatidylglycerol (15-methyl-hexadecanoyl, iso-C17) + hydrogenphosphate  (cytosol)
   Genes: ERR2230070.contigs.RAST.CDS.2641 or ERR2230070.contigs.RAST.CDS.4104
   MetaNetX MNXR28722

105. isoheptadecanoyl-CDPdiacylglycerol-serine O-phosphatidyltransferase, EC 2.7.8.8
   CDP-1,2-diisoheptadecanoylglycerol (15-methyl-hexadecanoyl, iso-C17) + L-serine -> CMP + proton + Phosphatidylserine (15-methyl-hexadecanoyl, iso-C17)  (cytosol)
   MetaNetX MNXR28683

106. isoheptadecanoyl-phosphatidylserine decarboxylase, EC 4.1.1.65
   proton + Phosphatidylserine (15-methyl-hexadecanoyl, iso-C17) -> Carbon dioxide + Phosphatidylethanolamine (15-methyl-hexadecanoyl, iso-C17)  (cytosol)
   MetaNetX MNXR28689

107. glycerol-3-phosphate cytidylyltransferase, EC 2.7.7.39
   CTP + Glycerol 3-phosphate + proton -> CDPglycerol + Diphosphate  (cytosol)
   MetaNetX MNXR99874

108. Glycerol-3-Phosphate Dehydrogenase (NAD), EC 1.1.1.94
   Glycerol 3-phosphate + Nicotinamide adenine dinucleotide <-> Dihydroxyacetone phosphate + proton + Nicotinamide adenine dinucleotide - reduced  (cytosol)
   Genes: ERR2230070.contigs.RAST.CDS.3793 or ERR2230070.contigs.RAST.CDS.2470
   MetaNetX MNXR2438

109. glycerol-3-phosphate dehydrogenase (NADP), EC 1.1.1.94
   Glycerol 3-phosphate + Nicotinamide adenine dinucleotide phosphate -> Dihydroxyacetone phosphate + proton + Nicotinamide adenine dinucleotide phosphate - reduced  (cytosol)
   Genes: ERR2230070.contigs.RAST.CDS.2470 or ERR2230070.contigs.RAST.CDS.3793
   Rhea 11099; KEGG R00844; MetaNetX MNXR99877

110. anteisopentadecanoyl-UDP-glucosyltransferase (monoglucosyl)
   1,2-Dianteisopentadecanoyl-sn-glycerol + UDPglucose <-> proton + Monoglucosyl-1,2 dianteisopentadecanoylglycerol + UDP  (cytosol)
   Genes: ERR2230070.contigs.RAST.CDS.3854
   MetaNetX MNXR80532

111. anteisopentadecanoyl-UDP-glucosyltransferase (diglucosyl)
   Monoglucosyl-1,2 dianteisopentadecanoylglycerol + UDPglucose <-> Diglucosyl-1,2 dianteisopentadecanoylglycerol + proton + UDP  (cytosol)
   Genes: ERR2230070.contigs.RAST.CDS.3854
   MetaNetX MNXR80523

112. Glycerophosphodiester Phosphodiesterase (Glycerophosphocholine), EC 3.1.4.2, 3.1.4.46
   sn-Glycero-3-phosphocholine + Water -> Choline + Glycerol 3-phosphate + proton  (cytosol)
   Genes: ERR2230070.contigs.RAST.CDS.1348 or ERR2230070.contigs.RAST.CDS.1489 or ERR2230070.contigs.RAST.CDS.1486
   Rhea 16064; KEGG R01030; MetaNetX MNXR100410

113. Lysophospholipase L1 (2-acylglycerophosphoethanolamine, n-C12:0), EC 3.1.1.5
   1-Acyl-sn-glycero-3-phosphoethanolamine (n-C12:0) + Water -> laurate + sn-Glycero-3-phosphoethanolamine + proton  (cytosol)
   Genes: ERR2230070.contigs.RAST.CDS.2221 or ERR2230070.contigs.RAST.CDS.1347
   MetaNetX MNXR94194

114. Glycerophosphodiester phosphodiesterase (Glycerophosphoethanolamine), EC 3.1.4.46
   sn-Glycero-3-phosphoethanolamine + Water -> Ethanolamine + Glycerol 3-phosphate + proton  (cytosol)
   Genes: ERR2230070.contigs.RAST.CDS.1348 or ERR2230070.contigs.RAST.CDS.1489 or ERR2230070.contigs.RAST.CDS.1486
   MetaNetX MNXR2803

115. Lysophospholipase L1 (2-acylglycerophosphoethanolamine, n-C14:0), EC 3.1.1.5
   1-Acyl-sn-glycero-3-phosphoethanolamine (n-C14:0) + Water -> sn-Glycero-3-phosphoethanolamine + proton + tetradecanoate (n-C14:0)  (cytosol)
   Genes: ERR2230070.contigs.RAST.CDS.2221 or ERR2230070.contigs.RAST.CDS.1347
   MetaNetX MNXR3277

116. Lysophospholipase L1 (2-acylglycerophosphoethanolamine, n-C14:1), EC 3.1.1.5
   1-Acyl-sn-glycero-3-phosphoethanolamine (n-C14:1) + Water -> sn-Glycero-3-phosphoethanolamine + proton + tetradecenoate (n-C14:1)  (cytosol)
   Genes: ERR2230070.contigs.RAST.CDS.2221 or ERR2230070.contigs.RAST.CDS.1347
   MetaNetX MNXR94195

117. Lysophospholipase L1 (2-acylglycerophosphoethanolamine, n-C16:0), EC 3.1.1.5
   1-Acyl-sn-glycero-3-phosphoethanolamine (n-C16:0) + Water -> sn-Glycero-3-phosphoethanolamine + proton + Hexadecanoate (n-C16:0)  (cytosol)
   Genes: ERR2230070.contigs.RAST.CDS.2221 or ERR2230070.contigs.RAST.CDS.1347
   MetaNetX MNXR3279

118. Lysophospholipase L1 (2-acylglycerophosphoethanolamine, n-C16:1), EC 3.1.1.5
   1-Acyl-sn-glycero-3-phosphoethanolamine (n-C16:1) + Water -> sn-Glycero-3-phosphoethanolamine + proton + Hexadecenoate (n-C16:1)  (cytosol)
   Genes: ERR2230070.contigs.RAST.CDS.2221 or ERR2230070.contigs.RAST.CDS.1347
   MetaNetX MNXR94196

119. Lysophospholipase L1 (2-acylglycerophosphoethanolamine, n-C18:0), EC 3.1.1.5
   1-Acyl-sn-glycero-3-phosphoethanolamine (n-C18:0) + Water -> sn-Glycero-3-phosphoethanolamine + proton + octadecanoate (n-C18:0)  (cytosol)
   Genes: ERR2230070.contigs.RAST.CDS.2221 or ERR2230070.contigs.RAST.CDS.1347
   MetaNetX MNXR80382

120. Lysophospholipase L1 (2-acylglycerophosphoethanolamine, n-C18:1), EC 3.1.1.5
   1-Acyl-sn-glycero-3-phosphoethanolamine (n-C18:1) + Water -> sn-Glycero-3-phosphoethanolamine + proton + octadecenoate (n-C18:1)  (cytosol)
   Genes: ERR2230070.contigs.RAST.CDS.2221 or ERR2230070.contigs.RAST.CDS.1347
   MetaNetX MNXR80383

121. Lysophospholipase L1 (2-acylglycerophosphoglycerol, n-C12:0), EC 3.1.1.5
   1-Acyl-sn-glycero-3-phosphoglycerol (n-C12:0) + Water -> laurate + Glycerophosphoglycerol + proton  (cytosol)
   Genes: ERR2230070.contigs.RAST.CDS.2221 or ERR2230070.contigs.RAST.CDS.1347
   MetaNetX MNXR94197

122. Glycerophosphodiester phosphodiesterase (Glycerophosphoglycerol), EC 3.1.4.46
   Glycerophosphoglycerol + Water -> Glycerol 3-phosphate + Glycerol + proton  (cytosol)
   Genes: ERR2230070.contigs.RAST.CDS.1489 or ERR2230070.contigs.RAST.CDS.1486 or ERR2230070.contigs.RAST.CDS.1348
   MetaNetX MNXR69183

123. Lysophospholipase L1 (2-acylglycerophosphoglycerol, n-C14:0), EC 3.1.1.5
   1-Acyl-sn-glycero-3-phosphoglycerol (n-C14:0) + Water -> Glycerophosphoglycerol + proton + tetradecanoate (n-C14:0)  (cytosol)
   Genes: ERR2230070.contigs.RAST.CDS.2221 or ERR2230070.contigs.RAST.CDS.1347
   MetaNetX MNXR94198

124. Lysophospholipase L1 (2-acylglycerophosphoglycerol, n-C14:1), EC 3.1.1.5
   1-Acyl-sn-glycero-3-phosphoglycerol (n-C14:1) + Water -> Glycerophosphoglycerol + proton + tetradecenoate (n-C14:1)  (cytosol)
   Genes: ERR2230070.contigs.RAST.CDS.2221 or ERR2230070.contigs.RAST.CDS.1347
   MetaNetX MNXR94199

125. Lysophospholipase L1 (2-acylglycerophosphoglycerol, n-C16:0), EC 3.1.1.5
   1-Acyl-sn-glycero-3-phosphoglycerol (n-C16:0) + Water -> Glycerophosphoglycerol + proton + Hexadecanoate (n-C16:0)  (cytosol)
   Genes: ERR2230070.contigs.RAST.CDS.2221 or ERR2230070.contigs.RAST.CDS.1347
   MetaNetX MNXR94200

126. Lysophospholipase L1 (2-acylglycerophosphoglycerol, n-C16:1), EC 3.1.1.5
   1-Acyl-sn-glycero-3-phosphoglycerol (n-C16:1) + Water -> Glycerophosphoglycerol + proton + Hexadecenoate (n-C16:1)  (cytosol)
   Genes: ERR2230070.contigs.RAST.CDS.2221 or ERR2230070.contigs.RAST.CDS.1347
   MetaNetX MNXR94201

127. Lysophospholipase L1 (2-acylglycerophosphoglycerol, n-C18:0), EC 3.1.1.5
   1-Acyl-sn-glycero-3-phosphoglycerol (n-C18:0) + Water -> Glycerophosphoglycerol + proton + octadecanoate (n-C18:0)  (cytosol)
   Genes: ERR2230070.contigs.RAST.CDS.2221 or ERR2230070.contigs.RAST.CDS.1347
   MetaNetX MNXR94202

128. Lysophospholipase L1 (2-acylglycerophosphoglycerol, n-C18:1), EC 3.1.1.5
   1-Acyl-sn-glycero-3-phosphoglycerol (n-C18:1) + Water -> Glycerophosphoglycerol + proton + octadecenoate (n-C18:1)  (cytosol)
   Genes: ERR2230070.contigs.RAST.CDS.2221 or ERR2230070.contigs.RAST.CDS.1347
   MetaNetX MNXR69346

129. Lysophospholipase L2 (2-acylglycerophosphotidate, n-C12:0), EC 3.1.1.5
   2-dodecanoyl-sn-glycerol 3-phosphate + Water -> laurate + Glycerol 3-phosphate + 2 proton  (cytosol)
   Genes: ERR2230070.contigs.RAST.CDS.2221 or ERR2230070.contigs.RAST.CDS.1347
   MetaNetX MNXR69347

130. Lysophospholipase L2 (2-acylglycerophosphotidate, n-C14:0), EC 3.1.1.5
   2-tetradecanoyl-sn-glycerol 3-phosphate + Water -> Glycerol 3-phosphate + 2 proton + tetradecanoate (n-C14:0)  (cytosol)
   Genes: ERR2230070.contigs.RAST.CDS.2221 or ERR2230070.contigs.RAST.CDS.1347
   MetaNetX MNXR69348

131. Lysophospholipase L2 (2-acylglycerophosphotidate, n-C14:1), EC 3.1.1.5
   2-tetradec-7-enoyl-sn-glycerol 3-phosphate + Water -> Glycerol 3-phosphate + 2 proton + tetradecenoate (n-C14:1)  (cytosol)
   Genes: ERR2230070.contigs.RAST.CDS.2221 or ERR2230070.contigs.RAST.CDS.1347
   MetaNetX MNXR69349

132. Lysophospholipase L2 (2-acylglycerophosphotidate, n-C16:0), EC 3.1.1.5
   2-hexadecanoyl-sn-glycerol 3-phosphate + Water -> Glycerol 3-phosphate + 2 proton + Hexadecanoate (n-C16:0)  (cytosol)
   Genes: ERR2230070.contigs.RAST.CDS.2221 or ERR2230070.contigs.RAST.CDS.1347
   MetaNetX MNXR83224

133. Lysophospholipase L2 (2-acylglycerophosphotidate, n-C16:1), EC 3.1.1.5
   2-hexadec-9-enoyl-sn-glycerol 3-phosphate + Water -> Glycerol 3-phosphate + 2 proton + Hexadecenoate (n-C16:1)  (cytosol)
   Genes: ERR2230070.contigs.RAST.CDS.2221 or ERR2230070.contigs.RAST.CDS.1347
   MetaNetX MNXR80385

134. Lysophospholipase L2 (2-acylglycerophosphotidate, n-C18:0), EC 3.1.1.5
   2-octadecanoyl-sn-glycerol 3-phosphate + Water -> Glycerol 3-phosphate + 2 proton + octadecanoate (n-C18:0)  (cytosol)
   Genes: ERR2230070.contigs.RAST.CDS.2221 or ERR2230070.contigs.RAST.CDS.1347
   MetaNetX MNXR83225

135. Lysophospholipase L2 (2-acylglycerophosphotidate, n-C18:1), EC 3.1.1.5
   2-octadec-11-enoyl-sn-glycerol 3-phosphate + Water -> Glycerol 3-phosphate + 2 proton + octadecenoate (n-C18:1)  (cytosol)
   Genes: ERR2230070.contigs.RAST.CDS.2221 or ERR2230070.contigs.RAST.CDS.1347
   MetaNetX MNXR69352

136. Lysophospholipase L2 (2-acylglycerophosphoethanolamine, n-C12:0), EC 3.1.1.5
   2-Acyl-sn-glycero-3-phosphoethanolamine (n-C12:0) + Water -> laurate + sn-Glycero-3-phosphoethanolamine + proton  (cytosol)
   Genes: ERR2230070.contigs.RAST.CDS.2221 or ERR2230070.contigs.RAST.CDS.1347
   MetaNetX MNXR94217

137. Lysophospholipase L2 (2-acylglycerophosphoethanolamine, n-C14:0), EC 3.1.1.5
   2-Acyl-sn-glycero-3-phosphoethanolamine (n-C14:0) + Water -> sn-Glycero-3-phosphoethanolamine + proton + tetradecanoate (n-C14:0)  (cytosol)
   Genes: ERR2230070.contigs.RAST.CDS.2221 or ERR2230070.contigs.RAST.CDS.1347
   MetaNetX MNXR3312

138. Lysophospholipase L2 (2-acylglycerophosphoethanolamine, n-C14:1), EC 3.1.1.5
   2-Acyl-sn-glycero-3-phosphoethanolamine (n-C14:1) + Water -> sn-Glycero-3-phosphoethanolamine + proton + tetradecenoate (n-C14:1)  (cytosol)
   Genes: ERR2230070.contigs.RAST.CDS.2221 or ERR2230070.contigs.RAST.CDS.1347
   MetaNetX MNXR94218

139. Lysophospholipase L2 (2-acylglycerophosphoethanolamine, n-C16:0), EC 3.1.1.5
   2-Acyl-sn-glycero-3-phosphoethanolamine (n-C16:0) + Water -> sn-Glycero-3-phosphoethanolamine + proton + Hexadecanoate (n-C16:0)  (cytosol)
   Genes: ERR2230070.contigs.RAST.CDS.2221 or ERR2230070.contigs.RAST.CDS.1347
   MetaNetX MNXR69370

140. Lysophospholipase L2 (2-acylglycerophosphoethanolamine, n-C16:1), EC 3.1.1.5
   2-Acyl-sn-glycero-3-phosphoethanolamine (n-C16:1) + Water -> sn-Glycero-3-phosphoethanolamine + proton + Hexadecenoate (n-C16:1)  (cytosol)
   Genes: ERR2230070.contigs.RAST.CDS.2221 or ERR2230070.contigs.RAST.CDS.1347
   MetaNetX MNXR94219

141. Lysophospholipase L2 (2-acylglycerophosphoethanolamine, n-C18:0), EC 3.1.1.5
   2-Acyl-sn-glycero-3-phosphoethanolamine (n-C18:0) + Water -> sn-Glycero-3-phosphoethanolamine + proton + octadecanoate (n-C18:0)  (cytosol)
   Genes: ERR2230070.contigs.RAST.CDS.2221 or ERR2230070.contigs.RAST.CDS.1347
   MetaNetX MNXR69371

142. Lysophospholipase L2 (2-acylglycerophosphoethanolamine, n-C18:1), EC 3.1.1.5
   2-Acyl-sn-glycero-3-phosphoethanolamine (n-C18:1) + Water -> sn-Glycero-3-phosphoethanolamine + proton + octadecenoate (n-C18:1)  (cytosol)
   Genes: ERR2230070.contigs.RAST.CDS.2221 or ERR2230070.contigs.RAST.CDS.1347
   MetaNetX MNXR94220

143. Lysophospholipase L2 (2-acylglycerophosphoglycerol, n-C12:0), EC 3.1.1.5
   2-Acyl-sn-glycero-3-phosphoglycerol (n-C12:0) + Water -> laurate + Glycerophosphoglycerol + proton  (cytosol)
   Genes: ERR2230070.contigs.RAST.CDS.2221 or ERR2230070.contigs.RAST.CDS.1347
   MetaNetX MNXR94221

144. Lysophospholipase L2 (2-acylglycerophosphoglycerol, n-C14:0), EC 3.1.1.5
   2-Acyl-sn-glycero-3-phosphoglycerol (n-C14:0) + Water -> Glycerophosphoglycerol + proton + tetradecanoate (n-C14:0)  (cytosol)
   Genes: ERR2230070.contigs.RAST.CDS.2221 or ERR2230070.contigs.RAST.CDS.1347
   MetaNetX MNXR94222

145. Lysophospholipase L2 (2-acylglycerophosphoglycerol, n-C14:1), EC 3.1.1.5
   2-Acyl-sn-glycero-3-phosphoglycerol (n-C14:1) + Water -> Glycerophosphoglycerol + proton + tetradecenoate (n-C14:1)  (cytosol)
   Genes: ERR2230070.contigs.RAST.CDS.2221 or ERR2230070.contigs.RAST.CDS.1347
   MetaNetX MNXR94223

146. Lysophospholipase L2 (2-acylglycerophosphoglycerol, n-C16:0), EC 3.1.1.5
   2-Acyl-sn-glycero-3-phosphoglycerol (n-C16:0) + Water -> Glycerophosphoglycerol + proton + Hexadecanoate (n-C16:0)  (cytosol)
   Genes: ERR2230070.contigs.RAST.CDS.2221 or ERR2230070.contigs.RAST.CDS.1347
   MetaNetX MNXR94224

147. Lysophospholipase L2 (2-acylglycerophosphoglycerol, n-C16:1), EC 3.1.1.5
   2-Acyl-sn-glycero-3-phosphoglycerol (n-C16:1) + Water -> Glycerophosphoglycerol + proton + Hexadecenoate (n-C16:1)  (cytosol)
   Genes: ERR2230070.contigs.RAST.CDS.2221 or ERR2230070.contigs.RAST.CDS.1347
   MetaNetX MNXR94225

148. Lysophospholipase L2 (2-acylglycerophosphoglycerol, n-C18:0), EC 3.1.1.5
   2-Acyl-sn-glycero-3-phosphoglycerol (n-C18:0) + Water -> Glycerophosphoglycerol + proton + octadecanoate (n-C18:0)  (cytosol)
   Genes: ERR2230070.contigs.RAST.CDS.2221 or ERR2230070.contigs.RAST.CDS.1347
   MetaNetX MNXR94226

149. Lysophospholipase L2 (2-acylglycerophosphoglycerol, n-C18:1), EC 3.1.1.5
   2-Acyl-sn-glycero-3-phosphoglycerol (n-C18:1) + Water -> Glycerophosphoglycerol + proton + octadecenoate (n-C18:1)  (cytosol)
   Genes: ERR2230070.contigs.RAST.CDS.2221 or ERR2230070.contigs.RAST.CDS.1347
   MetaNetX MNXR94227